Phosphatidylcholine biosynthesis in Talaromyces pinophilus

Class: Phospholipid metabolism. Proteins placed by automatic annotation (unreviewed entries).

Member: phosphatidylethanolamine N-methyltransferase (EC 2.1.1.17). Genes: TCE0_018r04803 (A0A510NUX3)
  a 1,2-diacyl-sn-glycero-3-phosphoethanolamine + S-adenosyl-L-methionine = a 1,2-diacyl-sn-glycero-3-phospho-N-methylethanolamine + S-adenosyl-L-homocysteine + H(+) [RHEA:11164]
Member: phosphatidyl-N-methylethanolamine N-methyltransferase (EC 2.1.1.71). Genes: TCE0_042f14240 (A0A6V8HHB9)
  a 1,2-diacyl-sn-glycero-3-phospho-N,N-dimethylethanolamine + S-adenosyl-L-methionine = a 1,2-diacyl-sn-glycero-3-phosphocholine + S-adenosyl-L-homocysteine + H(+) [RHEA:32739]
  a 1,2-diacyl-sn-glycero-3-phospho-N-methylethanolamine + S-adenosyl-L-methionine = a 1,2-diacyl-sn-glycero-3-phospho-N,N-dimethylethanolamine + S-adenosyl-L-homocysteine + H(+) [RHEA:32735]
